One subsystem of AGORA2 Vallitalea guaymasensis L81, a genome-scale metabolic model of Vallitalea guaymasensis L81, version 2.01: 11 reactions and 11 genes.

1. adenylsuccinate lyase, EC 4.3.2.2
   N6-(1,2-Dicarboxyethyl)-AMP <=> AMP + Fumarate  (cytosol)
   Genes: VguL81_RS20375

2. adenylosuccinate lyase, EC 4.3.2.2
   (S)-2-[5-Amino-1-(5-phospho-D-ribosyl)imidazole-4-carboxamido]succinate <=> 5-Amino-1-(5-Phospho-D-ribosyl)imidazole-4-carboxamide + Fumarate  (cytosol)
   Genes: VguL81_RS20375

3. Phosphoribosylaminoimidazolecarboxamide Formyltransferase, EC 2.1.2.3
   10-Formyltetrahydrofolate + 5-Amino-1-(5-Phospho-D-ribosyl)imidazole-4-carboxamide <=> 5-Formamido-1-(5-phospho-D-ribosyl)imidazole-4-carboxamide + 5,6,7,8-Tetrahydrofolate  (cytosol)
   Genes: VguL81_RS19240 and VguL81_RS19240

4. IMP Cyclohydrolase, EC 2.1.2.3, 3.5.4.10
   H2O + IMP <=> 5-Formamido-1-(5-phospho-D-ribosyl)imidazole-4-carboxamide  (cytosol)
   Genes: VguL81_RS19240 and VguL81_RS19240

5. Glutamine Phosphoribosyldiphosphate Amidotransferase, EC 2.4.2.14
   L-glutamine + H2O + 5-Phospho-alpha-D-ribose 1-diphosphate => L-glutamate + Diphosphate + 5-Phospho-beta-D-ribosylamine  (cytosol)
   Genes: VguL81_RS17925

6. phosphoribosylglycinamide synthetase, EC 6.3.4.13
   ATP + Glycine + 5-Phospho-beta-D-ribosylamine => ADP + N1-(5-Phospho-D-ribosyl)glycinamide + H+ + phosphate  (cytosol)
   Genes: VguL81_RS17940 or VguL81_RS25815

7. phosphoribosylglycinamide formyltransferase, irreversible, EC 2.1.2.2
   10-Formyltetrahydrofolate + N1-(5-Phospho-D-ribosyl)glycinamide => N2-Formyl-N1-(5-phospho-D-ribosyl)glycinamide + H+ + 5,6,7,8-Tetrahydrofolate  (cytosol)
   Genes: VguL81_RS17935

8. Phosphoribosylformylglycinamidine Synthase, EC 6.3.5.3
   ATP + N2-Formyl-N1-(5-phospho-D-ribosyl)glycinamide + L-glutamine + H2O => ADP + 2-(Formamido)-N1-(5-phospho-D-ribosyl)acetamidine + L-glutamate + H+ + phosphate  (cytosol)
   Genes: unknown gene and VguL81_RS18050 and VguL81_RS18050

9. phosphoribosylaminoimidazole synthase, EC 6.3.3.1
   ATP + 2-(Formamido)-N1-(5-phospho-D-ribosyl)acetamidine => ADP + 5-amino-1-(5-phospho-D-ribosyl)imidazole + 2 H+ + phosphate  (cytosol)
   Genes: VguL81_RS17930

10. Phosphoribosylaminoimidazole carboxylase, EC 4.1.1.21
   5-amino-1-(5-phospho-D-ribosyl)imidazole + ATP + Bicarbonate => 5-amino-1-(5-phospho-D-ribosyl)imidazole-4-carboxylate + ADP + H+ + phosphate  (cytosol)
   Genes: VguL81_RS17915 and VguL81_RS17910

11. phosphoribosylaminoimidazolesuccinocarboxamide synthase, EC 6.3.2.6
   5-amino-1-(5-phospho-D-ribosyl)imidazole-4-carboxylate + L-aspartate + ATP => (S)-2-[5-Amino-1-(5-phospho-D-ribosyl)imidazole-4-carboxamido]succinate + ADP + H+ + phosphate  (cytosol)
   Genes: VguL81_RS17920

Subsystem: Purine synthesis